S-adenosyl-L-methionine biosynthesis in Sediminitomix flava

Class: Amino-acid biosynthesis. Proteins placed by automatic annotation (unreviewed entries).

Sub-pathway: S-adenosyl-L-methionine from L-methionine
Step 1 of 1: methionine adenosyltransferase (EC 2.5.1.6). Genes: metK (BC781_102943, A0A315ZDI0)
  L-methionine + ATP + H2O = S-adenosyl-L-methionine + phosphate + diphosphate [RHEA:21080]
